Organism: Alloscardovia macacae. Proteins placed by automatic annotation (unreviewed entries).

Sub-pathway: D-ribose 5-phosphate from D-ribulose 5-phosphate (non-oxidative stage)
Step 1 of 1: ribose-5-phosphate isomerase (EC 5.3.1.6). Genes: rpiA (ALMA_0271, A0A261F7T9)
  aldehydo-D-ribose 5-phosphate = D-ribulose 5-phosphate [RHEA:14657]

Sub-pathway: D-glyceraldehyde 3-phosphate and beta-D-fructose 6-phosphate from D-ribose 5-phosphate and D-xylulose 5-phosphate (non-oxidative stage)
Step 2 of 3: transaldolase (EC 2.2.1.2). Genes: tal (ALMA_0938, A0A261F5Q8)
  D-sedoheptulose 7-phosphate + D-glyceraldehyde 3-phosphate = D-erythrose 4-phosphate + beta-D-fructose 6-phosphate [RHEA:17053]

Sub-pathway: D-ribulose 5-phosphate from D-glucose 6-phosphate (oxidative stage)
Step 1 of 3: glucose-6-phosphate dehydrogenase (NADP(+)) (EC 1.1.1.49); glucose-6-phosphate dehydrogenase [NAD(P)(+)] (EC 1.1.1.363). Genes: zwf (ALMA_0192, A0A261F6V4)
  D-glucose 6-phosphate + NADP(+) = 6-phospho-D-glucono-1,5-lactone + NADPH + H(+) [RHEA:15841]
Step 2 of 3: 6-phosphogluconolactonase (EC 3.1.1.31). Genes: pgl (ALMA_0190, A0A261F724)
  6-phospho-D-glucono-1,5-lactone + H2O = 6-phospho-D-gluconate + H(+) [RHEA:12556]
Step 3 of 3: phosphogluconate dehydrogenase (NADP(+)-dependent, decarboxylating) (EC 1.1.1.44). Genes: ALMA_0161 (A0A261F7I0)
  6-phospho-D-gluconate + NADP(+) = D-ribulose 5-phosphate + CO2 + NADPH [RHEA:10116]

Pathway: pentose phosphate pathway (carbohydrate degradation) in Alloscardovia macacae.
